Selenocysteinyl-tRNA(Sec) biosynthesis in Morganella psychrotolerans

Class: Aminoacyl-tRNA biosynthesis. Proteins placed by automatic annotation (unreviewed entries).

Sub-pathway: L-seryl-tRNA(Sec) from L-serine and tRNA(Sec)
Step 1 of 1: serine--tRNA ligase (EC 6.1.1.11). Genes: serS (AYY18_09570, A0A1B8H543)
  tRNA(Sec) + L-serine + ATP = L-seryl-tRNA(Sec) + AMP + diphosphate + H(+) [RHEA:42580]
  tRNA(Ser) + L-serine + ATP = L-seryl-tRNA(Ser) + AMP + diphosphate + H(+) [RHEA:12292]

Sub-pathway: selenocysteinyl-tRNA(Sec) from L-seryl-tRNA(Sec) (bacterial route)
Step 1 of 1: L-seryl-tRNA(Sec) selenium transferase (EC 2.9.1.1). Genes: selA (AYY18_14700, A0A1B8HTA8)
  L-seryl-tRNA(Sec) + selenophosphate + H(+) = L-selenocysteinyl-tRNA(Sec) + phosphate [RHEA:22728]
